# Fatty acid biosynthesis - Luminiphilus sp. nBUS_16
KEGG pathway lun00061
Organism: Luminiphilus sp. nBUS_16 (Prokaryotes > Bacteria > other Gammaproteobacteria > Cellvibrionales)
Projected from a reference pathway through KEGG orthologs, so not all of it need apply to this organism.
Only part of this genome's gene assignments is listed here.
Class: Metabolism > Lipid metabolism

[Reactions]
  Acetyl-[acyl-carrier protein] + Malonyl-[acyl-carrier protein] => Acetoacetyl-[acp]. Acetyl-[acyl-carrier protein] + Malonyl-[acyl-carrier protein] <=> Acetoacetyl-[acp] + CO2 + Acyl-carrier protein (R04355, EC 2.3.1.41). Catalysed by 3-oxoacyl-[acyl-carrier-protein] synthase I: fabB (ACMAY6_03055).
  Butyryl-[acp] + Malonyl-[acyl-carrier protein] => 3-Oxohexanoyl-[acp]. Butyryl-[acp] + Malonyl-[acyl-carrier protein] <=> 3-Oxohexanoyl-[acp] + CO2 + Acyl-carrier protein (R04952, EC 2.3.1.41). Catalysed by 3-oxoacyl-[acyl-carrier-protein] synthase I: fabB.
  Hexanoyl-[acp] + Malonyl-[acyl-carrier protein] => 3-Oxooctanoyl-[acp]. Hexanoyl-[acp] + Malonyl-[acyl-carrier protein] <=> 3-Oxooctanoyl-[acp] + CO2 + Acyl-carrier protein (R04957, EC 2.3.1.41). Catalysed by 3-oxoacyl-[acyl-carrier-protein] synthase I: fabB.
  Octanoyl-[acp] + Malonyl-[acyl-carrier protein] => 3-Oxodecanoyl-[acp]. Octanoyl-[acp] + Malonyl-[acyl-carrier protein] <=> 3-Oxodecanoyl-[acp] + CO2 + Acyl-carrier protein (R04960, EC 2.3.1.41). Catalysed by 3-oxoacyl-[acyl-carrier-protein] synthase I: fabB.
  Decanoyl-[acp] + Malonyl-[acyl-carrier protein] => 3-Oxododecanoyl-[acp]. Decanoyl-[acp] + Malonyl-[acyl-carrier protein] <=> 3-Oxododecanoyl-[acp] + CO2 + Acyl-carrier protein (R04963, EC 2.3.1.41). Catalysed by 3-oxoacyl-[acyl-carrier-protein] synthase I: fabB.
  Dodecanoyl-[acyl-carrier protein] + Malonyl-[acyl-carrier protein] => 3-Oxotetradecanoyl-[acp]. Dodecanoyl-[acyl-carrier protein] + Malonyl-[acyl-carrier protein] <=> 3-Oxotetradecanoyl-[acp] + CO2 + Acyl-carrier protein (R04726, EC 2.3.1.41). Catalysed by 3-oxoacyl-[acyl-carrier-protein] synthase I: fabB.
  Tetradecanoyl-[acp] + Malonyl-[acyl-carrier protein] => 3-Oxohexadecanoyl-[acp]. Tetradecanoyl-[acp] + Malonyl-[acyl-carrier protein] <=> 3-Oxohexadecanoyl-[acp] + CO2 + Acyl-carrier protein (R04968, EC 2.3.1.41). Catalysed by 3-oxoacyl-[acyl-carrier-protein] synthase I: fabB.
  Acyl-[acyl-carrier protein] + Malonyl-[acyl-carrier protein] => 3-Oxoacyl-[acyl-carrier protein]. Acyl-[acyl-carrier protein] + Malonyl-[acyl-carrier protein] <=> 3-Oxoacyl-[acyl-carrier protein] + CO2 + Acyl-carrier protein (R02768, EC 2.3.1.41). Catalysed by 3-oxoacyl-[acyl-carrier-protein] synthase I: fabB.
  Hexadecanoyl-[acp] + Malonyl-[acyl-carrier protein] => 3-Oxostearoyl-[acp]. Hexadecanoyl-[acp] + Malonyl-[acyl-carrier protein] <=> 3-Oxostearoyl-[acp] + Acyl-carrier protein + CO2 (R07762, EC 2.3.1.41). Catalysed by 3-oxoacyl-[acyl-carrier-protein] synthase I: fabB.
